Alpha-ribazole biosynthesis in Anaerocolumna xylanovorans DSM 12503

Class: Nucleoside biosynthesis. Proteins placed by automatic annotation (unreviewed entries).

Sub-pathway: alpha-ribazole from 5,6-dimethylbenzimidazole
Step 1 of 2: nicotinate-nucleotide--dimethylbenzimidazole phosphoribosyltransferase (EC 2.4.2.21). Genes: SAMN02745217_00485 (A0A1M7XYP7)
  5,6-dimethylbenzimidazole + nicotinate beta-D-ribonucleotide = alpha-ribazole 5'-phosphate + nicotinate + H(+) [RHEA:11196]
